Organism: Paracoccus isoporae. Proteins placed by automatic annotation (unreviewed entries).

Sub-pathway: glutaryl-CoA from L-lysine
Step 6 of 6: dihydrolipoyllysine-residue succinyltransferase (EC 2.3.1.61). Genes: SAMN05421538_10448 (A0A1G7A6T2)
  N(6)-[(R)-dihydrolipoyl]-L-lysyl-[protein] + succinyl-CoA = N(6)-[(R)-S(8)-succinyldihydrolipoyl]-L-lysyl-[protein] + CoA [RHEA:15213]

Pathway: L-lysine degradation via saccharopine pathway (amino-acid degradation) in Paracoccus isoporae.
